# Galactose metabolism - Candidatus Electrothrix aestuarii
KEGG pathway eaj00052
Organism: Candidatus Electrothrix aestuarii (Prokaryotes > Bacteria > Thermodesulfobacteriota > Electrothrix)
Genes are placed on KEGG's reference pathway by orthology. The organism may not use every step.
Only part of this genome's gene assignments is listed here.
Class: Metabolism > Carbohydrate metabolism

## Galactose degradation, Leloir pathway, galactose => alpha-D-glucose-1P (module M00632, partly present)
1) D-Galactose => alpha-D-Galactose. Reaction R10619.
2) alpha-D-Galactose => alpha-D-Galactose 1-phosphate. Reaction R01092.
3) alpha-D-Galactose 1-phosphate + UDP-glucose <=> UDP-alpha-D-galactose + D-Glucose 1-phosphate. UDP-glucose + alpha-D-Galactose 1-phosphate <=> D-Glucose 1-phosphate + UDP-alpha-D-galactose (R00955, EC 2.7.7.12). Catalysed by UDPglucose--hexose-1-phosphate uridylyltransferase: galT (Q3M24_12925).
4) UDP-alpha-D-galactose <=> UDP-glucose. UDP-glucose <=> UDP-alpha-D-galactose (R00291, EC 5.1.3.2). Catalysed by UDP-glucose 4-epimerase: galE (Q3M24_02525), galE (Q3M24_05275).

## Further reactions
- alpha-D-Glucose <=> alpha-D-Glucose 6-phosphate. ATP + alpha-D-Glucose <=> ADP + alpha-D-Glucose 6-phosphate (R01786, EC 2.7.1.2). Catalysed by glucokinase: glk (Q3M24_16880).
- Sucrose => D-Glucose + D-Fructose. Sucrose + H2O <=> D-Fructose + D-Glucose (R00801, EC 3.2.1.20). Catalysed by alpha-glucosidase: Q3M24_16250.
- D-Glucose 1-phosphate <=> UDP-glucose. UTP + D-Glucose 1-phosphate <=> Diphosphate + UDP-glucose (R00289, EC 2.7.7.9). Catalysed by UTP--glucose-1-phosphate uridylyltransferase: galU (Q3M24_14165).
- D-Glucose 1-phosphate <=> alpha-D-Glucose 6-phosphate (R00959, EC 5.4.2.2). Catalysed by phosphoglucomutase: pgm (Q3M24_04750).

## Modules complete in this genome
- UDP-Galf biosynthesis, UDP-Glc => UDP-Galf (M01004)
